L-valine degradation in Notoacmeibacter ruber

Class: Amino-acid degradation. Proteins placed by automatic annotation (unreviewed entries).

Member: 3-hydroxyisobutyrate dehydrogenase (EC 1.1.1.31). Genes: mmsB (D8780_03500, A0A3L7JAM2)
  3-hydroxy-2-methylpropanoate + NAD(+) = 2-methyl-3-oxopropanoate + NADH + H(+) [RHEA:17681]
